Acetyl-CoA biosynthesis in Streptococcus hillyeri

Class: Metabolic intermediate biosynthesis. Proteins placed by automatic annotation (unreviewed entries).

Sub-pathway: acetyl-CoA from acetate
Step 1 of 2: acetate kinase (EC 2.7.2.1). Genes: ackA (EAF07_05825, A0A3L9DS54), ackA (EAF07_05820, A0A3L9DT30)
  acetate + ATP = acetyl phosphate + ADP [RHEA:11352]
